# Protein biosynthesis > organelle machinery > translation termination > peptide chain release factor (PrfA)

Organism: Miscanthus sinensis
Source: MapMan bin assignment (PLAZA 5.0)

Genes assigned to this bin (3):
- Misin10G170500
- MisinT122600
- MisinT439000

Identifier: 17.7.5.1
Parent bin: Protein biosynthesis > organelle machinery > translation termination
